Energy Metabolism in Cesiribacter andamanensis AMV16
Subsystem of EMBL GEMs Cesiribacter andamanensis AMV16, a genome-scale metabolic model of Cesiribacter andamanensis AMV16. It holds 4 reactions and 1 gene.
The model file names no subsystems; reactions are grouped by the subsystem or pathway that their identifiers have in BiGG, VMH, KEGG or MetaCyc, so a group may be only a fragment of its pathway.

1. Quinon:iron(III) oxidoreductase
   2 Fe3+ [extracellular space] + Ubiquinol [cytosol] => 2 Fe2+ [extracellular space] + 2 H+ [extracellular space] + Ubiquinone [cytosol]

2. Flavodoxin : nadp reductase
   2 Flavodoxin reduced + H+ + NADH + 2 NADP+ <=> 2 Flavodoxin semi oxidized + NAD+ + 2 NADPH  (cytosol)

3. Ferredoxin NADPH linked hydrogenase
   2 H2 + NADP+ + Ferredoxin (oxidized form 4:2) <=> 3 H+ + NADPH + Ferredoxin (reduced form 4:2)  (cytosol)

4. NADH dehydrogenase
   3 H+ [cytosol] + NADH [cytosol] + Ubiquinone [cytosol] => NAD+ [cytosol] + 2 H+ [extracellular space] + Ubiquinol [cytosol]
   Genes: WP_009194580.1